Organism: Actinocrinis puniceicyclus. Proteins placed by automatic annotation (unreviewed entries).

Sub-pathway: (S)-allantoin from urate
Step 1 of 3: factor independent urate hydroxylase (EC 1.7.3.3). Genes: pucL (KGA66_18225, A0A8J7WTP6)
  urate + O2 + H2O = 5-hydroxyisourate + H2O2 [RHEA:21368]

Pathway: urate degradation (purine metabolism) in Actinocrinis puniceicyclus.
